One subsystem of EMBL GEMs Draconibacterium orientale FH5, a genome-scale metabolic model of Draconibacterium orientale FH5: 3 reactions and 2 genes.
The model file names no subsystems; reactions are grouped by the subsystem or pathway that their identifiers have in BiGG, VMH, KEGG or MetaCyc, so a group may be only a fragment of its pathway.

1. Mannose 1 phosphate guanylyltransferase, EC 2.7.7.13
   GTP + H+ + D-Mannose 1-phosphate → GDP-D-mannose + Diphosphate  (cytosol)
   Genes: BMW53_RS18015 [WP_038554015_1]

2. L-rhamnose transport via proton symport
   H+ [extracellular space] + L-Rhamnose [extracellular space] → H+ [cytosol] + L-Rhamnose [cytosol]

3. D sorbitol dehydrogenase  D fructose producing, EC 1.1.1.15
   Nicotinamide adenine dinucleotide + D-Sorbitol → D-Fructose + H+ + Nicotinamide adenine dinucleotide - reduced  (cytosol)
   Genes: BMW53_RS00175 [WP_038561692_1]

Genes: BMW53_RS18015, BMW53_RS00175

Subsystem: Fructose and mannose metabolism